Nitrogen metabolism in Capnocytophaga canis CcD38
Subsystem of EMBL GEMs Capnocytophaga canis CcD38, a genome-scale metabolic model of Capnocytophaga canis CcD38. It holds 5 reactions and 2 genes.
The model file names no subsystems; reactions are grouped by the subsystem or pathway that their identifiers have in BiGG, VMH, KEGG or MetaCyc, so a group may be only a fragment of its pathway.

reaction | equation | compartment | EC | gene rule | PMID
ALLTN: Allantoinase | Allantoin + H2O => Allantoate + H+ | cytosol | 3.5.2.5 | WP_042345464.1 | -
GLYCL_2: GLYCL 2 | CO2 + 5,10-Methylenetetrahydrofolate + NADH + Ammonium => Glycine + NAD+ + 5,6,7,8-Tetrahydrofolate | cytosol | 2.1.2.10 | WP_042342986.1 | -
NTRIR3pp: Nitrite Reductase (Ubiquinole-8, periplasm) | 3 Ubiquinol-8 [cytosol] + 2 H+ [periplasm] + Nitrite [periplasm] => 3 Ubiquinone-8 [cytosol] + 2 H2O [periplasm] + Ammonium [periplasm] | several | - | - | -
NTRIR4pp: Nitrite Reductase (Menaquinole-8, periplasm) | 3 Menaquinol 8 [cytosol] + 2 H+ [periplasm] + Nitrite [periplasm] => 3 Menaquinone 8 [cytosol] + 2 H2O [periplasm] + Ammonium [periplasm] | several | - | - | -
UGLYCH: Ureidoglycolate hydrolase | 2 H+ + H2O + (-)-Ureidoglycolate => CO2 + Glyoxylate + 2 Ammonium | cytosol | 3.5.3.19 | - | -